Menaquinone biosynthesis in Herbiconiux SALV-R1

Genome GCF_013113715.1 (Actinomycetota); 8 of 12 orthologous groups present.

- MenF, Isochorismate synthase (COG1169; EC 5.4.4.2): HL652_RS15000 (WP_253743326.1, 416 aa)
  chorismate = isochorismate
- MenD, 2-succinyl-5-enolpyruvyl-6-hydroxy-3-cyclohexene-1-carboxylate synthase (COG1165; EC 2.2.1.9): HL652_RS21580 (WP_253743540.1, 628 aa)
  isochorismate + 2-oxoglutarate + H(+) = 5-enolpyruvoyl-6-hydroxy-2-succinyl-cyclohex-3-ene-1-carboxylate + CO2
- MenH, 2-succinyl-6-hydroxy-2,4-cyclohexadiene-1-carboxylate synthase (COG0596; EC 4.2.99.20): HL652_RS03130 (WP_171703949.1, 285 aa), HL652_RS03525 (WP_171704015.1, 246 aa), HL652_RS03790 (WP_171704059.1, 272 aa), HL652_RS05675 (WP_253743666.1, 273 aa), HL652_RS05955 (WP_171704442.1, 278 aa), HL652_RS06470 (WP_171704567.1, 342 aa), HL652_RS07515 (WP_216604040.1, 95 aa), HL652_RS07735 (WP_171704795.1, 317 aa), HL652_RS11755 (WP_253743209.1, 327 aa), HL652_RS11770 (WP_171705490.1, 500 aa), HL652_RS12110 (WP_171705549.1, 253 aa), HL652_RS14445 (WP_171705955.1, 260 aa), HL652_RS14730 (WP_171706010.1, 289 aa), HL652_RS14870 (WP_171706036.1, 313 aa), HL652_RS15515 (WP_171706143.1, 236 aa), HL652_RS15585 (WP_171706154.1, 298 aa), HL652_RS16920 (WP_253743408.1, 378 aa), HL652_RS17405 (WP_171706473.1, 246 aa), HL652_RS17525 (WP_171706496.1, 254 aa), HL652_RS18140 (WP_171706611.1, 370 aa), HL652_RS19925 (WP_171706916.1, 259 aa), HL652_RS20745 (WP_171707059.1, 248 aa)
  5-enolpyruvoyl-6-hydroxy-2-succinyl-cyclohex-3-ene-1-carboxylate = (1R,6R)-6-hydroxy-2-succinyl-cyclohexa-2,4-diene-1-carboxylate + pyruvate
- MenE/FadK, O-succinylbenzoic acid-CoA ligase (COG0318; EC 6.2.1.26): HL652_RS00230 (WP_171703444.1, 403 aa), HL652_RS03170 (WP_253743613.1, 594 aa), HL652_RS05920 (WP_171704431.1, 544 aa), HL652_RS11015 (WP_171705358.1, 558 aa), HL652_RS11035 (WP_216603880.1, 636 aa), HL652_RS17020 (WP_171706407.1, 528 aa)
  2-succinylbenzoate + ATP + CoA = 2-succinylbenzoyl-CoA + AMP + diphosphate
- MenB, 1,4-dihydroxy-2-naphthoyl-CoA synthase (COG0447; EC 4.1.3.36): HL652_RS00225 (WP_171703443.1, 305 aa)
  2-succinylbenzoyl-CoA + H(+) = 1,4-dihydroxy-2-naphthoyl-CoA + H2O
- FadM, 1,4-dihydroxy-2-naphthoyl-CoA hydrolase (COG0824; EC 3.1.2.28): HL652_RS04535 (WP_171704191.1, 160 aa), HL652_RS19190 (WP_171706789.1, 182 aa)
  1,4-dihydroxy-2-naphthoyl-CoA + H2O = 1,4-dihydroxy-2-naphthoate + CoA + H(+)
- MenA, 1,4-dihydroxy-2-naphthoate polyprenyltransferase (COG1575; EC 2.5.1.74): HL652_RS00235 (WP_171703445.1, 320 aa)
  an all-trans-polyprenyl diphosphate + 1,4-dihydroxy-2-naphthoate + H(+) = a 2-demethylmenaquinol + CO2 + diphosphate
- Add, 6-amino-6-deoxyfutalosine deaminase (COG1816; EC 3.5.4.40): HL652_RS09250 (WP_171705064.1, 369 aa), HL652_RS13135 (WP_171705738.1, 375 aa)
  6-amino-6-deoxyfutalosine + H2O + H(+) = futalosine + NH4(+)
Not found in this genome: MenC (COG1441), MqnA (COG1427), MtnN (COG0775), MqnD (COG2107)
